MapMan bin: Lipid metabolism > galactolipid and sulfolipid biosynthesis > monogalactosyldiacylglycerol synthase (MGD)
Species: Ananas comosus
Database: MapMan bin assignment (PLAZA 5.0)
Identifier: 5.3.2
Parent bin: Lipid metabolism > galactolipid and sulfolipid biosynthesis

Genes assigned to this bin (4):
- Aco006436
- Aco011528
- Aco019702
- LOC109706528 (probable monogalactosyldiacylglycerol synthase 3, chloroplastic)
